Pathway: Methane metabolism - Stutzerimonas stutzeri CCUG 29243
KEGG pathway psc00680
Organism: Stutzerimonas stutzeri CCUG 29243 (Prokaryotes > Bacteria > other Gammaproteobacteria > Stutzerimonas)
Derived from the reference map by orthology, which does not show that the pathway is active here.
Class: Metabolism > Energy metabolism

Serine biosynthesis, glycerate-3P => serine (module M00020, complete in this genome)
Step 1: 3-Phospho-D-glycerate => 3-Phosphonooxypyruvate. 3-Phospho-D-glycerate + NAD+ <=> 3-Phosphonooxypyruvate + NADH + H+ (R01513, EC 1.1.1.95). Catalysed by D-3-phosphoglycerate dehydrogenase / 2-oxoglutarate reductase: A458_19385.
Step 2: 3-Phosphonooxypyruvate => O-Phospho-L-serine. O-Phospho-L-serine + 2-Oxoglutarate <=> 3-Phosphonooxypyruvate + L-Glutamate (R04173, EC 2.6.1.52). Catalysed by phosphoserine aminotransferase: A458_10420, A458_12410.
Step 3: O-Phospho-L-serine => L-Serine. O-Phospho-L-serine + H2O <=> L-Serine + Orthophosphate (R00582, EC 3.1.3.3). Catalysed by phosphoserine phosphatase: A458_02490; phosphoserine / homoserine phosphotransferase: thrH (A458_10660), thrH (A458_15065).

Formaldehyde assimilation, serine pathway (module M00346, partly present)
Step 1: Glycine => L-Serine. 5,10-Methylenetetrahydrofolate + Glycine + H2O <=> Tetrahydrofolate + L-Serine (R00945, EC 2.1.2.1). Catalysed by glycine hydroxymethyltransferase: glyA (A458_17065).
Step 2: L-Serine => Hydroxypyruvate. Reaction R00588. No gene is listed for this step.
Step 3: Hydroxypyruvate => D-Glycerate. D-Glycerate + NAD+ <=> Hydroxypyruvate + NADH + H+ (R01388, EC 1.1.1.29). Catalysed by glycerate dehydrogenase: A458_16165.
Step 4: D-Glycerate => 2-Phospho-D-glycerate. D-Glycerate + ATP <=> 2-Phospho-D-glycerate + ADP (R08572, EC 2.7.1.165). Catalysed by glycerate 2-kinase: A458_05080.
Step 5: 2-Phospho-D-glycerate <=> Phosphoenolpyruvate. 2-Phospho-D-glycerate <=> Phosphoenolpyruvate + H2O (R00658, EC 4.2.1.11). Catalysed by enolase 1/2/3: eno (A458_08355).
Step 6: Phosphoenolpyruvate => Oxaloacetate. Orthophosphate + Oxaloacetate <=> H2O + Phosphoenolpyruvate + CO2 (R00345, EC 4.1.1.31). Catalysed by phosphoenolpyruvate carboxylase: A458_14405.
Step 7: Oxaloacetate => (S)-Malate. Reaction R00342. No gene is listed for this step.
Step 8: (S)-Malate => L-Malyl-CoA. Reaction R01256. No gene is listed for this step.
Step 9: L-Malyl-CoA => Glyoxylate. Reaction R00473. No gene is listed for this step.
Step 10: Glyoxylate => Glycine. Reaction R00588. No gene is listed for this step.

Formaldehyde assimilation, xylulose monophosphate pathway (module M00344, partly present)
Step 1: Formaldehyde => Glycerone. Reaction R01440. No gene is listed for this step.
Step 2: Glycerone => Glycerone phosphate. Reaction R01011. No gene is listed for this step.
Step 3: Glycerone phosphate <=> D-Fructose 1,6-bisphosphate. D-Fructose 1,6-bisphosphate <=> Glycerone phosphate + D-Glyceraldehyde 3-phosphate (R01068, EC 4.1.2.13). Catalysed by fructose-bisphosphate aldolase, class II: A458_01720.
Step 4: D-Fructose 1,6-bisphosphate => D-Fructose 6-phosphate. D-Fructose 1,6-bisphosphate + H2O <=> D-Fructose 6-phosphate + Orthophosphate (R00762, EC 3.1.3.11). Catalysed by fructose-1,6-bisphosphatase I: A458_19800.

Further reactions
Acetate <=> Acetyl phosphate. ATP + Acetate <=> ADP + Acetyl phosphate (R00315, EC 2.7.2.1). Catalysed by acetate kinase: A458_16120.
Acetyl phosphate <=> Acetyl-CoA. Acetyl-CoA + Orthophosphate <=> CoA + Acetyl phosphate (R00230, EC 2.3.1.8). Catalysed by phosphate acetyltransferase: A458_16125.
Acetate <=> Acetyl-CoA. ATP + Acetate + CoA <=> AMP + Diphosphate + Acetyl-CoA (R00235, EC 6.2.1.1). Catalysed by acetyl-CoA synthetase: A458_12170.
D-Fructose 6-phosphate => D-Fructose 1,6-bisphosphate. ATP + D-Fructose 6-phosphate <=> ADP + D-Fructose 1,6-bisphosphate (R00756, EC 2.7.1.11). Catalysed by 6-phosphofructokinase 2: A458_12775.
L-Serine => 5,10-Methylenetetrahydromethanopterin. L-Serine + 5,6,7,8-Tetrahydromethanopterin <=> 5,10-Methylenetetrahydromethanopterin + Glycine + H2O (R09099, EC 2.1.2.1). Catalysed by glycine hydroxymethyltransferase: glyA.
2-Phospho-D-glycerate <=> 3-Phospho-D-glycerate (R01518, EC 5.4.2.12). Catalysed by 2,3-bisphosphoglycerate-independent phosphoglycerate mutase: A458_00870.
Formate => CO2. Formate + NAD+ <=> H+ + CO2 + NADH (R00519, EC 1.17.1.9). Catalysed by formate dehydrogenase major subunit: A458_20445, A458_20450; formate dehydrogenase iron-sulfur subunit: A458_20455; formate dehydrogenase subunit gamma: A458_20460.
Pyruvate => Phosphoenolpyruvate. ATP + Pyruvate + H2O <=> AMP + Phosphoenolpyruvate + Orthophosphate (R00199, EC 2.7.9.2). Catalysed by pyruvate, water dikinase: A458_10605.
Coenzyme F420 => Reduced coenzyme F420. Coenzyme F420 + Hydrogen <=> Reduced coenzyme F420 (R03025, EC 1.12.98.1). Catalysed by coenzyme F420 hydrogenase subunit beta: A458_13260.
S-(Hydroxymethyl)glutathione => S-Formylglutathione. S-(Hydroxymethyl)glutathione + NAD+ <=> S-Formylglutathione + NADH + H+ (R06983, EC 1.1.1.284). Catalysed by S-(hydroxymethyl)glutathione dehydrogenase / alcohol dehydrogenase: A458_08385.
S-Formylglutathione => Formate. S-Formylglutathione + H2O <=> Formate + Glutathione (R00527, EC 3.1.2.12). Catalysed by S-formylglutathione hydrolase: A458_08390.

Modules complete in this genome
Serine biosynthesis, glycerate-3P => serine (M00020)
